UDP-alpha-D-glucuronate biosynthesis in Teichococcus oryzae

Class: Nucleotide-sugar biosynthesis. Proteins placed by automatic annotation (unreviewed entries).

Sub-pathway: UDP-alpha-D-glucuronate from UDP-alpha-D-glucose
Step 1 of 1: UDP-glucose 6-dehydrogenase (EC 1.1.1.22). Genes: F0Q34_11450 (A0A5B2TFF8)
  UDP-alpha-D-glucose + 2 NAD(+) + H2O = UDP-alpha-D-glucuronate + 2 NADH + 3 H(+) [RHEA:23596]
